Folate biosynthesis in Kangiella koreensis DSM 16069

Genome GCF_000024085.1 (Gammaproteobacteria); 6 of 9 orthologous groups present.

- FolE, GTP cyclohydrolase I (COG0302; EC 3.5.4.16): KKOR_RS04855 (WP_012800899.1, 185 aa)
- FolB, Dihydroneopterin aldolase (COG1539; EC 4.1.2.25): KKOR_RS10885 (WP_228638620.1, 138 aa)
- FolK, 7,8-dihydro-6-hydroxymethylpterin-pyrophosphokinase (COG0801; EC 2.7.6.3): KKOR_RS01740 (WP_012800289.1, 176 aa), KKOR_RS10880 (WP_015781180.1, 167 aa)
- FolP, Dihydropteroate synthase (COG0294; EC 2.5.1.15): KKOR_RS11890 (WP_015781380.1, 271 aa)
- FolC, Folylpolyglutamate synthase/Dihydrofolate synthase (COG0285; EC 6.3.2.12;EC 6.3.2.17): KKOR_RS07420 (WP_012801409.1, 436 aa)
- FolA, Dihydrofolate reductase (COG0262; EC 1.5.1.3): KKOR_RS12125 (WP_267195234.1, 166 aa)
Not found in this genome: FolE2 (COG1469), NIF3 (COG0327), PhoA (COG1785)
